Organism: Chlamydomonas reinhardtii
Source: MapMan bin assignment (PLAZA 5.0)

Genes assigned to this bin (3):
- CHLRE_01g014350v5 (uncharacterized protein)
- CHLRE_02g080900v5 (uncharacterized protein)
- CHLRE_10g449550v5 (uncharacterized protein)

MapMan bin: Redox homeostasis > thiol-based redox regulation > peroxiredoxin activities > type-2 peroxiredoxin (PrxII)
Identifier: 10.4.2.4
Parent bin: Redox homeostasis > thiol-based redox regulation > peroxiredoxin activities
